Pathway: Polycomb repressive complex - Lathyrus oleraceus (garden pea)
KEGG pathway psat03083
Organism: Lathyrus oleraceus (garden pea) (Eukaryotes > Plants > Eudicots > Pea family)
Derived from the reference map by orthology, which does not show that the pathway is active here.
Class: Genetic Information Processing > Chromosome

## Genes
127097815: histone-lysine N-methyltransferase EZA1 isoform X1 [K11430; EC 2.1.1.356]
127098622: polycomb group protein FIE1 [K11462]
127087369: WD-40 repeat-containing protein MSI4-like [K10752]
127092468: histone-binding protein MSI1-like [K10752]
127100601: WD-40 repeat-containing protein MSI1 [K10752]
127102107: WD-40 repeat-containing protein MSI3-like [K10752]
127129998: WD-40 repeat-containing protein MSI4-like [K10752]
127132042: WD-40 repeat-containing protein MSI4-like [K10752]
127136535: WD-40 repeat-containing protein MSI4-like [K10752]
127097721: probable UDP-N-acetylglucosamine--peptide N-acetylglucosaminyltransferase SEC [K09667; EC 2.4.1.255]
127098372: probable UDP-N-acetylglucosamine--peptide N-acetylglucosaminyltransferase SPINDLY [K09667; EC 2.4.1.255]
127086908: putative E3 ubiquitin-protein ligase RING1a [K10695; EC 2.3.2.27]
127104971: putative E3 ubiquitin-protein ligase RING1a isoform X1 [K10695; EC 2.3.2.27]
127132142: ubiquitin-conjugating enzyme E2-17 kDa-like [K06689; EC 2.3.2.23]
127088140: ubiquitin-conjugating enzyme E2 28-like [K06689; EC 2.3.2.23]
127118428: ubiquitin-conjugating enzyme E2 28 [K06689; EC 2.3.2.23]
127091878: ubiquitin-conjugating enzyme E2 28-like [K06689; EC 2.3.2.23]
127074850: ubiquitin-conjugating enzyme E2-17 kDa-like [K06689; EC 2.3.2.23]
127127276: ubiquitin-conjugating enzyme E2 28-like [K06689; EC 2.3.2.23]
127108093: ubiquitin-conjugating enzyme E2 28-like [K06689; EC 2.3.2.23]
127084368: ubiquitin-conjugating enzyme E2 28-like [K06689; EC 2.3.2.23]
127083212: ubiquitin carboxyl-terminal hydrolase 2-like [K11844; EC 3.4.19.12]
127115360: SKP1-like protein 14 [K03094]
127115361: SKP1-like protein 14 [K03094]
127115414: SKP1-like protein 14 [K03094]
127120121: SKP1-like protein 1A [K03094]
127120122: SKP1-like protein 1B [K03094]
127079880: SKP1-like protein 14 [K03094]
127102973: SKP1-like protein 1A [K03094]
127131581: SKP1-like protein 14 [K03094]
127106638: SKP1-like protein 1A [K03094]
127108194: SKP1-like protein 1A [K03094]
127117750: ubiquitin C-terminal hydrolase 12-like isoform X1 [K11838; EC 3.4.19.12]
127117969: ubiquitin C-terminal hydrolase 13-like isoform X1 [K11838; EC 3.4.19.12]
127098162: ubiquitin C-terminal hydrolase 12-like [K11838; EC 3.4.19.12]
127083475: ubiquitin C-terminal hydrolase 13-like isoform X1 [K11838; EC 3.4.19.12]
127074262: casein kinase II subunit beta-1 isoform X1 [K03115]
127120565: casein kinase II subunit beta-2-like isoform X1 [K03115]
127097248: WD repeat-containing protein LWD1-like [K11805]
127126702: WD repeat-containing protein LWD1 [K11805]
127081197: protein TRANSPARENT TESTA GLABRA 1 [K11805]
127125577: uncharacterized protein LOC127125577 [K14827]
127120390: histone acetyltransferase HAC12-like [K04498; EC 2.3.1.48]
127107177: histone acetyltransferase HAC1-like [K04498; EC 2.3.1.48]
127100721: transcription factor-like protein DPB [K04683]
127100722: transcription factor-like protein DPB [K04683]
127073319: COMPASS-like H3K4 histone methylase component WDR5A [K14963]
127073321: COMPASS-like H3K4 histone methylase component WDR5A [K14963]
127092229: COMPASS-like H3K4 histone methylase component WDR5B isoform X1 [K14963]
127117433: histone deacetylase 19-like isoform X1 [K06067; EC 3.5.1.98]
127076886: histone deacetylase 19-like [K06067; EC 3.5.1.98]
127083684: histone deacetylase 6 [K06067; EC 3.5.1.98]
127106821: histone deacetylase 9 isoform X1 [K06067; EC 3.5.1.98]
